(S)-3-hydroxy-3-methylglutaryl-CoA degradation in Volvox carteri f. nagariensis

Class: Metabolic intermediate metabolism. Proteins placed by automatic annotation (unreviewed entries).

Sub-pathway: acetoacetate from (S)-3-hydroxy-3-methylglutaryl-CoA
Step 1 of 1: hydroxymethylglutaryl-CoA lyase (EC 4.1.3.4). Genes: VOLCADRAFT_91759 (D8TXW4)
  (3S)-3-hydroxy-3-methylglutaryl-CoA = acetoacetate + acetyl-CoA [RHEA:24404]
